MapMan bin: RNA processing > RNA surveillance > exosome complex > associated co-factor activities > Nuclear Exosome Targeting (NEXT) activation complex > component RBM7
Species: Trochodendron aralioides
Database: MapMan bin assignment (PLAZA 5.0)
Identifier: 16.4.1.2.3.2
Parent bin: RNA processing > RNA surveillance > exosome complex > associated co-factor activities > Nuclear Exosome Targeting (NEXT) activation complex

Genes assigned to this bin (1):
- TAR633G0350
